UMP biosynthesis via de novo pathway in Candidatus Kurthia intestinigallinarum

Class: Pyrimidine metabolism. Proteins placed by automatic annotation (unreviewed entries).

Sub-pathway: (S)-dihydroorotate from bicarbonate
Step 1 of 3: carbamoyl-phosphate synthase (glutamine-hydrolyzing) (EC 6.3.5.5); glutaminase (EC 3.5.1.2). Genes: carA (QI30_10745, A0A433RTE3)
  hydrogencarbonate + L-glutamine + 2 ATP + H2O = carbamoyl phosphate + L-glutamate + 2 ADP + phosphate + 2 H(+) [RHEA:18633]
  L-glutamine + H2O = L-glutamate + NH4(+) [RHEA:15889]
Step 1 of 3: carbamoyl-phosphate synthase (glutamine-hydrolyzing) (EC 6.3.5.5); carbamoyl-phosphate synthase (ammonia) (EC 6.3.4.16). Genes: carB (QI30_10740, A0A433RTB3)
  hydrogencarbonate + L-glutamine + 2 ATP + H2O = carbamoyl phosphate + L-glutamate + 2 ADP + phosphate + 2 H(+) [RHEA:18633]
  hydrogencarbonate + NH4(+) + 2 ATP = carbamoyl phosphate + 2 ADP + phosphate + 2 H(+) [RHEA:18029]
Step 2 of 3: aspartate carbamoyltransferase (EC 2.1.3.2). Genes: pyrB (QI30_10755, A0A433RTC7)
  carbamoyl phosphate + L-aspartate = N-carbamoyl-L-aspartate + phosphate + H(+) [RHEA:20013]
Step 3 of 3: dihydroorotase (EC 3.5.2.3). Genes: pyrC (QI30_10750, A0A433RTC3)
  (S)-dihydroorotate + H2O = N-carbamoyl-L-aspartate + H(+) [RHEA:24296]

Sub-pathway: orotate from (S)-dihydroorotate (NAD(+) route)
Step 1 of 1: dihydroorotate dehydrogenase (NAD(+)) (EC 1.3.1.14). Genes: pyrD (QI30_10730, A0A433RTA8)
  (S)-dihydroorotate + NAD(+) = orotate + NADH + H(+) [RHEA:13513]
  (S)-dihydroorotate + A = orotate + AH2 [RHEA:18073]

Sub-pathway: UMP from orotate
Step 1 of 2: orotate phosphoribosyltransferase (EC 2.4.2.10). Genes: pyrE (QI30_10720, A0A433RTB9)
  orotidine 5'-phosphate + diphosphate = orotate + 5-phospho-alpha-D-ribose 1-diphosphate [RHEA:10380]
Step 2 of 2: orotidine-5'-phosphate decarboxylase (EC 4.1.1.23). Genes: pyrF (QI30_10725, A0A433RTC6), pyrF (QI30_07585, A0A433RUZ7)
  orotidine 5'-phosphate + H(+) = UMP + CO2 [RHEA:11596]

Not placed at a step:
Other members. Genes: pyrK (QI30_10735, A0A433RTD6)
